Chorismate biosynthesis in Alkalihalophilus marmarensis DSM 21297

Class: Metabolic intermediate biosynthesis. Proteins placed by automatic annotation (unreviewed entries).

Sub-pathway: chorismate from D-erythrose 4-phosphate and phosphoenolpyruvate
Step 2 of 7: 3-dehydroquinate synthase (EC 4.2.3.4). Genes: aroB (A33I_07095, U6SRD1)
  7-phospho-2-dehydro-3-deoxy-D-arabino-heptonate = 3-dehydroquinate + phosphate [RHEA:21968]
Step 3 of 7: 3-dehydroquinate dehydratase (EC 4.2.1.10). Genes: aroQ (A33I_13790, U6SNS3)
  3-dehydroquinate = 3-dehydroshikimate + H2O [RHEA:21096]
Step 4 of 7: shikimate dehydrogenase (NADP(+)) (EC 1.1.1.25); quinate/shikimate dehydrogenase [NAD(P)(+)] (EC 1.1.1.282); quinate/shikimate dehydrogenase (NAD(+)) (EC 1.1.1.24). Genes: aroE (A33I_04860, U6SUT3)
  shikimate + NADP(+) = 3-dehydroshikimate + NADPH + H(+) [RHEA:17737]
  L-quinate + NAD(+) = 3-dehydroquinate + NADH + H(+) [RHEA:22364]
  shikimate + NAD(+) = 3-dehydroshikimate + NADH + H(+) [RHEA:17741]
Step 5 of 7: shikimate kinase (EC 2.7.1.71). Genes: aroK (A33I_13895, U6SNU4)
  shikimate + ATP = 3-phosphoshikimate + ADP + H(+) [RHEA:13121]
Step 6 of 7: 3-phosphoshikimate 1-carboxyvinyltransferase (EC 2.5.1.19). Genes: aroA (A33I_07145, U6SRE2)
  3-phosphoshikimate + phosphoenolpyruvate = 5-O-(1-carboxyvinyl)-3-phosphoshikimate + phosphate [RHEA:21256]
Step 7 of 7: chorismate synthase (EC 4.2.3.5). Genes: aroC (A33I_07090, U6SS21)
  5-O-(1-carboxyvinyl)-3-phosphoshikimate = chorismate + phosphate [RHEA:21020]
